# Pkd2l2
Organism: Mus musculus (translated from human by orthology)
Identifier: Q9JLG4
Protein name: Polycystin-2-like protein 2

Regulation collected from pathway and interaction resources:
1. Rack1 (Small ribosomal subunit protein RACK1) inhibits Pkd2l2 [TRIP; PMID 22174419]
2. Ar (Androgen receptor) regulates transcription of Pkd2l2 [HTRIdb; PMID 20610535]